D-alanine biosynthesis in Janibacter indicus

Class: Amino-acid biosynthesis. Proteins placed by automatic annotation (unreviewed entries).

Sub-pathway: D-alanine from L-alanine
Step 1 of 1: alanine racemase (EC 5.1.1.1). Genes: ASJ30_12060 (A0A1L3MLG2)
  L-alanine = D-alanine [RHEA:20249]
